L-tryptophan biosynthesis in Streptomyces roseus

Class: Amino-acid biosynthesis. Proteins placed by automatic annotation (unreviewed entries).

Sub-pathway: L-tryptophan from chorismate
Step 1 of 5: anthranilate synthase (EC 4.1.3.27). Genes: trpE (ACS04_31890, A0A0J7A9G1)
  chorismate + L-glutamine = anthranilate + pyruvate + L-glutamate + H(+) [RHEA:21732]
Step 2 of 5: anthranilate phosphoribosyltransferase (EC 2.4.2.18). Genes: trpD (ACS04_10515, A0A0J6XRP6), trpD (ACS04_00495, A0A0J6XZT0)
  N-(5-phospho-beta-D-ribosyl)anthranilate + diphosphate = 5-phospho-alpha-D-ribose 1-diphosphate + anthranilate [RHEA:11768]
Step 3 of 5: phosphoribosylanthranilate isomerase (EC 5.3.1.24). Genes: trpF (ACS04_07685, A0A0J7AMN9)
  N-(5-phospho-beta-D-ribosyl)anthranilate = 1-(2-carboxyphenylamino)-1-deoxy-D-ribulose 5-phosphate [RHEA:21540]
Step 3 of 5: phosphoribosylanthranilate isomerase (EC 5.3.1.24); 1-(5-phosphoribosyl)-5-[(5-phosphoribosylamino)methylideneamino]imidazole-4-carboxamide isomerase (EC 5.3.1.16). Genes: priA (ACS04_31860, A0A0J6XDE2)
  N-(5-phospho-beta-D-ribosyl)anthranilate = 1-(2-carboxyphenylamino)-1-deoxy-D-ribulose 5-phosphate [RHEA:21540]
  1-(5-phospho-beta-D-ribosyl)-5-[(5-phospho-beta-D-ribosylamino)methylideneamino]imidazole-4-carboxamide = 5-[(5-phospho-1-deoxy-D-ribulos-1-ylimino)methylamino]-1-(5-phospho-beta-D-ribosyl)imidazole-4-carboxamide [RHEA:15469]
Step 4 of 5: indole-3-glycerol-phosphate synthase (EC 4.1.1.48). Genes: trpC (ACS04_31910, A0A0J6XFR0), trpC (ACS04_00490, A0A0J6XUI3)
  1-(2-carboxyphenylamino)-1-deoxy-D-ribulose 5-phosphate + H(+) = (1S,2R)-1-C-(indol-3-yl)glycerol 3-phosphate + CO2 + H2O [RHEA:23476]
Step 5 of 5: tryptophan synthase (EC 4.2.1.20). Genes: ACS04_31925 (A0A0J6XIB7), trpA (ACS04_00480, A0A0J6XUG9), trpB (ACS04_31920, A0A0J7A9G7), trpB (ACS04_00485, A0A0J7ARE0)
  (1S,2R)-1-C-(indol-3-yl)glycerol 3-phosphate + L-serine = D-glyceraldehyde 3-phosphate + L-tryptophan + H2O [RHEA:10532]
